PpGpp biosynthesis in Nakamurella antarctica

Class: Purine metabolism. Proteins placed by automatic annotation (unreviewed entries).

Sub-pathway: ppGpp from GTP
Step 1 of 2: GTP diphosphokinase (EC 2.7.6.5). Genes: EH165_05805 (A0A3G9A0W5)
  GTP + ATP = guanosine 3'-diphosphate 5'-triphosphate + AMP [RHEA:22088]
